Organism: Rasamsonia emersonii CBS 393.64. Proteins placed by automatic annotation (unreviewed entries).

Other members. Genes: T310_9301 (A0A0F4YG21), T310_6417 (A0A0F4YMU5)

Pathway: oxidative phosphorylation (energy metabolism) in Rasamsonia emersonii CBS 393.64.
